Unassigned in Streptococcus mutans ERR2221174
Subsystem of AGORA2 Streptococcus mutans ERR2221174, a genome-scale metabolic model of Streptococcus mutans ERR2221174, version 2.01. It holds 4 reactions and 5 genes.

reaction | equation | compartment | EC | gene rule | PMID
Oxaloacetate Decarboxylase | H+ + Oxaloacetate => CO2 + Pyruvate | cytosol | 1.1.1.38, 1.1.1.40, 4.1.1.-, 4.1.1.3 | ERR2221174.contigs.RAST.CDS.1736 or ERR2221174.contigs.RAST.CDS.1743 or ERR2221174.contigs.RAST.CDS.1742 | -
ATP:(R)-Glycerate 3-Phosphotransferase Ec:2.7.1.31 | ATP + D-glycerate => 3-Phospho-D-glycerate + ADP + H+ | cytosol | 2.7.1.31 | ERR2221174.contigs.RAST.CDS.108 | -
Isocitrate:NADP+ Oxidoreductase (Decarboxylating) Ec:1.1.1.42 | Isocitrate + NADP+ <=> oxalatosuccinate(3-) + H+ + NADPH | cytosol | 1.1.1.42 | ERR2221174.contigs.RAST.CDS.656 | -
Oxalosuccinate:NADP+ Oxidoreductase (Decarboxylating) Ec:1.1.1.42 | oxalatosuccinate(3-) + H+ => 2-Oxoglutarate + CO2 | cytosol | 1.1.1.42 | ERR2221174.contigs.RAST.CDS.656 | -